Butanoate metabolism in Pseudomonas alloputida
Subsystem of 1940621.7 (emmamglass/ProbioticsAndWomensHealth), a genome-scale metabolic model of Pseudomonas alloputida. It holds 10 reactions and 10 genes.
The model file names no subsystems; reactions are grouped by the subsystem or pathway that their identifiers have in BiGG, VMH, KEGG or MetaCyc, so a group may be only a fragment of its pathway.
The model names genes by KEGG entries, such as ppu:PP_0552. These are probably homologs, not this organism's own genes.

- BDOH + NAD <-> ACTN + NADH + H+ in the cytosol. (R,R)-Butane-2,3-diol:NAD+ oxidoreductase (EC 1.1.1.4), encoded by ppu:PP_0552 or mauu:NCTC10437_02790.
- ACTN + NAD <-> DTYL + NADH + H+ in the cytosol. Acetoin:NAD+ oxidoreductase (EC 1.1.1.-, 1.1.1.304, 1.1.1.5), encoded by mauu:NCTC10437_02790 or micg:GJV80_21340.
- (-)-acetoin + NAD <-> DTYL + NADH + H+ in the cytosol. (R)-Acetoin:NAD+ oxidoreductase (EC 1.1.1.303), encoded by ppu:PP_0552 or mauu:NCTC10437_02790.
- (S,S)-2,3-Butanediol + NAD <-> NADH + H+ + ACTN in the cytosol. (S,S)-Butane-2,3-diol:NAD+ oxidoreductase (EC 1.1.1.76), encoded by mauu:NCTC10437_02790 or micg:GJV80_21340.
- Maleate <-> Fumarate in the cytosol. Maleate cis-trans-isomerase (EC 5.2.1.1), encoded by ppu:PP_3942.
- Butanal + NAD + CoA <-> NADH + H+ + Butyryl-CoA in the cytosol. butanal dehydrogenase (EC 1.2.1.10, 1.2.1.57, 1.2.1.87), encoded by ppuh:B479_25870.
- Phosphate + Butyryl-CoA <-> Butanoylphosphate + CoA in the cytosol. Butanoyl-Coa:Phosphate Butanoyltransferase (EC 2.3.1.19), encoded by gem:GM21_1110.
- NADH + H+ + 4-Oxobutanoate <-> NAD + 4-Hydroxybutanoate in the cytosol. 4-Hydroxybutanoate:NAD+ oxidoreductase (EC 1.1.1.61, 1.2.1.16), encoded by ppf:Pput_2157.
- 4-Hydroxybutanoate + Acetyl-CoA <-> 4-Hydroxybutyryl-CoA + Acetate in the cytosol. RXN-8889 (EC 2.8.3.-), encoded by dml:Dmul_30820 or mhi:Mhar_0842.
- ATP + CoA + Acetoacetate -> PPi + AMP + H+ + Acetoacetyl-CoA in the cytosol. Acetoacetate:CoA ligase (AMP-forming) (EC 6.2.1.16), encoded by ppu:PP_3071.